Predicted complex ALKAL2-LTK
Organism: Homo sapiens
Complex Portal accession: CPX-21120

Components:
- LTK (Leukocyte tyrosine kinase receptor, UniProt P29376)
- ALKAL2 (ALK and LTK ligand 2, UniProt Q6UX46)

hu.MAP: huMAP3_01930.1
Evidence: machine learning method evidence used in automatic assertion (ECO:0008004)